Organism: Candidatus Nitrosymbiomonas proteolyticus, genome GCA_017347465.1 (Other_Bacteria); 9 of 9 orthologous groups of one pathway present.

- LpxA, Acyl-[acyl carrier protein]--UDP-N-acetylglucosamine O-acyltransferase (COG1043; EC 2.3.1.129): NPRO_12320 (BBO23637.1, 262 aa)
- LpxC, UDP-3-O-acyl-N-acetylglucosamine deacetylase (COG0774; EC 3.5.1.108): NPRO_05780 (BBO22983.1, 271 aa)
- LpxD, UDP-3-O-[3-hydroxymyristoyl] glucosamine N-acyltransferase (COG1044; EC 2.3.1.191): NPRO_05790 (BBO22984.1, 352 aa)
- LpxB, Lipid A disaccharide synthetase (COG0763; EC 2.4.1.182): NPRO_12330 (BBO23638.1, 377 aa)
- LpxK, Tetraacyldisaccharide-1-P 4'-kinase (Lipid A 4'-kinase) (COG1663; EC 2.7.1.130): NPRO_08600 (BBO23265.1, 327 aa)
- KdsA, 3-deoxy-D-manno-octulosonic acid (KDO) 8-phosphate synthase (COG2877; EC 2.5.1.55): NPRO_18990 (BBO24304.1, 272 aa)
- KdsB, CMP-2-keto-3-deoxyoctulosonic acid synthetase (COG1212; EC 2.7.7.38): NPRO_13300 (BBO23735.1, 245 aa)
- KdtA, 3-deoxy-D-manno-octulosonic-acid transferase (COG1519; EC 2.4.99.12;EC 2.4.99.13): NPRO_25000 (BBO24905.1, 431 aa), NPRO_25550 (BBO24960.1, 425 aa)
- LpxP, Palmitoleoyl-ACP: Kdo2-lipid-IV acyltransferase (COG1560; EC 2.3.1.242): NPRO_08590 (BBO23264.1, 247 aa)

Pathway or system: Lipid A biosynthesis.
